MapMan bin: Protein homeostasis > ubiquitin-proteasome system > ubiquitin-fold protein conjugation > ubiquitin conjugation (ubiquitylation) > polyubiquitination > ligating E3 protein (RGLG)
Species: Asparagus officinalis
Database: MapMan bin assignment (PLAZA 5.0)
Identifier: 19.2.2.1.5.2
Parent bin: Protein homeostasis > ubiquitin-proteasome system > ubiquitin-fold protein conjugation > ubiquitin conjugation (ubiquitylation) > polyubiquitination

Genes assigned to this bin (5):
- evm.TU.AsparagusV1_02.887.V1.1
- evm.TU.AsparagusV1_05.1090.V1.1
- evm.TU.AsparagusV1_08.2475.V1.1
- evm.TU.AsparagusV1_09.644.V1.1
- evm.TU.AsparagusV1_09.988.V1.1
